(S)-3-hydroxy-3-methylglutaryl-CoA degradation in Chrysolophus pictus

Class: Metabolic intermediate metabolism. Proteins placed by automatic annotation (unreviewed entries).

Sub-pathway: acetoacetate from (S)-3-hydroxy-3-methylglutaryl-CoA
Step 1 of 1: hydroxymethylglutaryl-CoA lyase (EC 4.1.3.4). Genes: ENSCPIG00010005938.1 (A0A8C3LAP5), ENSCPIG00010006134.1 (A0A8C3LBU8)
  (3S)-3-hydroxy-3-methylglutaryl-CoA = acetoacetate + acetyl-CoA [RHEA:24404]
